Phosphatidylcholine biosynthesis in Chlorella sorokiniana

Class: Phospholipid metabolism. Proteins placed by automatic annotation (unreviewed entries).

Other members. Genes: C2E21_9131 (A0A2P6TC12), C2E21_6930 (A0A2P6TIU1), C2E21_2936 (A0A2P6TX65), C2E21_2097 (A0A2P6TYQ4)
